Coenzyme A biosynthesis in Pyrobaculum calidifontis JCM 11548

Class: Cofactor biosynthesis. Proteins placed by automatic annotation (unreviewed entries).

Sub-pathway: CoA from (R)-pantothenate
Step 3 of 5: phosphopantothenoylcysteine decarboxylase (EC 4.1.1.36); phosphopantothenate--cysteine ligase (CTP) (EC 6.3.2.5). Genes: coaBC (Pcal_0771, A3MU80)
  N-[(R)-4-phosphopantothenoyl]-L-cysteine + H(+) = (R)-4'-phosphopantetheine + CO2 [RHEA:16793]
  (R)-4'-phosphopantothenate + L-cysteine + CTP = N-[(R)-4-phosphopantothenoyl]-L-cysteine + CMP + diphosphate + H(+) [RHEA:19397]
Step 4 of 5: pantetheine-phosphate adenylyltransferase (EC 2.7.7.3). Genes: coaD (Pcal_0071, A3MS94)
  (R)-4'-phosphopantetheine + ATP + H(+) = 3'-dephospho-CoA + diphosphate [RHEA:19801]

Not placed at a step:
Member: 4-phosphopantoate--beta-alanine ligase (EC 6.3.2.36). Genes: Pcal_0384 (A3MT52)
  (R)-4-phosphopantoate + beta-alanine + ATP = (R)-4'-phosphopantothenate + AMP + diphosphate + H(+) [RHEA:27930]
Member: pantoate kinase (EC 2.7.1.169). Genes: Pcal_0382 (A3MT50)
  (R)-pantoate + ATP = (R)-4-phosphopantoate + ADP + H(+) [RHEA:28246]
Member: 2-dehydropantoate 2-reductase (EC 1.1.1.169). Genes: Pcal_0383 (A3MT51)
  (R)-pantoate + NAD(+) = 2-dehydropantoate + NADH + H(+) [RHEA:61292]
  (R)-pantoate + NADP(+) = 2-dehydropantoate + NADPH + H(+) [RHEA:16233]
